Organism: Anthoceros agrestis
Source: MapMan bin assignment (PLAZA 5.0)

RNA-directed (RdDM) pathway (25):
AagrBONN_evm.TU.Sc2ySwM_228.2111, AagrBONN_evm.TU.Sc2ySwM_228.2117, AagrBONN_evm.TU.Sc2ySwM_228.2102, AagrBONN_evm.TU.Sc2ySwM_228.2723, AagrBONN_evm.TU.Sc2ySwM_228.2080, AagrBONN_evm.TU.Sc2ySwM_228.2281, AagrBONN_evm.TU.Sc2ySwM_368.1126, AagrBONN_evm.TU.Sc2ySwM_228.3854, AagrBONN_evm.TU.Sc2ySwM_117.732, AagrBONN_evm.TU.Sc2ySwM_228.2061, AagrBONN_evm.TU.Sc2ySwM_368.2883, AagrBONN_evm.TU.Sc2ySwM_368.1125, AagrBONN_evm.TU.Sc2ySwM_344.4598, AagrBONN_evm.TU.Sc2ySwM_344.159, AagrBONN_evm.TU.Sc2ySwM_228.2783, AagrBONN_evm.TU.Sc2ySwM_228.2099, AagrBONN_evm.TU.Sc2ySwM_228.2105, AagrBONN_evm.TU.Sc2ySwM_228.2088, AagrBONN_evm.TU.Sc2ySwM_344.4002, AagrBONN_evm.TU.Sc2ySwM_228.2100, AagrBONN_evm.TU.Sc2ySwM_228.3144, AagrBONN_evm.TU.Sc2ySwM_117.1896, AagrBONN_evm.TU.Sc2ySwM_117.206, AagrBONN_evm.TU.Sc2ySwM_228.2089, AagrBONN_evm.TU.Sc2ySwM_117.1848

RNA-independent (8):
AagrBONN_evm.TU.Sc2ySwM_117.1365, AagrBONN_evm.TU.Sc2ySwM_117.2377, AagrBONN_evm.TU.Sc2ySwM_228.220, AagrBONN_evm.TU.Sc2ySwM_228.2500, AagrBONN_evm.TU.Sc2ySwM_368.1632, AagrBONN_evm.TU.Sc2ySwM_368.2421, AagrBONN_evm.TU.Sc2ySwM_368.396, AagrBONN_evm.TU.Sc2ySwM_368.807

ROS1-mediated demethylation (4):
AagrBONN_evm.TU.Sc2ySwM_117.3277, AagrBONN_evm.TU.Sc2ySwM_228.3177, AagrBONN_evm.TU.Sc2ySwM_344.1038, AagrBONN_evm.TU.Sc2ySwM_362.592

Cytosine reader activities (3):
AagrBONN_evm.TU.Sc2ySwM_344.3680, AagrBONN_evm.TU.Sc2ySwM_228.2818, AagrBONN_evm.TU.Sc2ySwM_368.1079

MapMan bin: Chromatin organisation > DNA methylation
Identifier: 12.5
Parent bin: Chromatin organisation
Child terms with annotated genes: Chromatin organisation > DNA methylation > RNA-directed DNA methylation (RdDM) pathway (25); Chromatin organisation > DNA methylation > RNA-independent DNA methylation (8); Chromatin organisation > DNA methylation > ROS1-mediated DNA demethylation (4); Chromatin organisation > DNA methylation > cytosine methylation reader activities (3)
